Organism: Punica granatum
Source: MapMan bin assignment (PLAZA 5.0)

Genes assigned to this bin (1):
- PGR042G2980

MapMan bin: Protein translocation > chloroplast > thylakoid membrane Sec1 translocation system > component SecA1
Identifier: 23.1.5.1
Parent bin: Protein translocation > chloroplast > thylakoid membrane Sec1 translocation system
